Organism: Cereibacter changlensis JA139. Proteins placed by automatic annotation (unreviewed entries).

Member: UDP-N-acetylglucosamine diphosphorylase (EC 2.7.7.23); glucosamine-1-phosphate N-acetyltransferase (EC 2.3.1.157). Genes: glmU (C5F48_10460, A0A2T4JVA4)
  N-acetyl-alpha-D-glucosamine 1-phosphate + UTP + H(+) = UDP-N-acetyl-alpha-D-glucosamine + diphosphate [RHEA:13509]
  alpha-D-glucosamine 1-phosphate + acetyl-CoA = N-acetyl-alpha-D-glucosamine 1-phosphate + CoA + H(+) [RHEA:13725]
Member: UDP-3-O-(3-hydroxymyristoyl)glucosamine N-acyltransferase (EC 2.3.1.191). Genes: lpxD (C5F48_07375, A0A2T4JWU5)
  a UDP-3-O-[(3R)-3-hydroxyacyl]-alpha-D-glucosamine + a (3R)-hydroxyacyl-[ACP] = a UDP-2-N,3-O-bis[(3R)-3-hydroxyacyl]-alpha-D-glucosamine + holo-[ACP] + H(+) [RHEA:53836]

Pathway: LPS lipid A biosynthesis (bacterial outer membrane biogenesis) in Cereibacter changlensis JA139.
